Organism: Calidithermus roseus. Proteins placed by automatic annotation (unreviewed entries).

Member: glucose-1-phosphate adenylyltransferase (EC 2.7.7.27). Genes: glgC (Mrose_00952, A0A399EX28)
  alpha-D-glucose 1-phosphate + ATP + H(+) = ADP-alpha-D-glucose + diphosphate [RHEA:12120]
Member: starch synthase (EC 2.4.1.21). Genes: glgA (Mrose_00693, A0A399EY98)
  [(1->4)-alpha-D-glucosyl](n) + ADP-alpha-D-glucose = [(1->4)-alpha-D-glucosyl](n+1) + ADP + H(+) [RHEA:18189]

Pathway: glycogen biosynthesis (glycan biosynthesis) in Calidithermus roseus.
